Organism: Vulcanisaeta distributa DSM 14429, genome GCF_000148385.1 (Crenarchaeota); 18 of 33 orthologous groups of one pathway present.

- RplA, Ribosomal protein L1 (COG0081): VDIS_RS00090 (WP_013335159.1, 219 aa)
- RplB, Ribosomal protein L2 (COG0090): VDIS_RS06960 (WP_013336527.1, 271 aa)
- RplC, Ribosomal protein L3 (COG0087): VDIS_RS04520 (WP_013336032.1, 342 aa)
- RplD, Ribosomal protein L4 (COG0088): VDIS_RS04525 (WP_013336033.1, 278 aa)
- RplE, Ribosomal protein L5 (COG0094): VDIS_RS01395 (WP_013335416.1, 197 aa)
- RplF, Ribosomal protein L6P/L9E (COG0097): VDIS_RS06355 (WP_013336408.1, 190 aa)
- RplJ, Ribosomal protein L10 (COG0244): VDIS_RS00085 (WP_013335158.1, 353 aa)
- RplK, Ribosomal protein L11 (COG0080): VDIS_RS00095 (WP_013335160.1, 172 aa)
- RplM, Ribosomal protein L13 (COG0102): VDIS_RS00420 (WP_013335223.1, 188 aa)
- RplN, Ribosomal protein L14 (COG0093): VDIS_RS09505 (WP_013337028.1, 144 aa)
- RplO, Ribosomal protein L15 (COG0200): VDIS_RS04505 (WP_013336028.1, 157 aa)
- RplP, Ribosomal protein L16/L10AE (COG0197): VDIS_RS00040 (WP_013335149.1, 181 aa)
- RplR, Ribosomal protein L18 (COG0256): VDIS_RS11330 (WP_013337397.1, 213 aa)
- RplV, Ribosomal protein L22 (COG0091): VDIS_RS02610 (WP_013335659.1, 184 aa)
- RplW, Ribosomal protein L23 (COG0089): VDIS_RS04530 (WP_013336034.1, 81 aa)
- RplX, Ribosomal protein L24 (COG0198): VDIS_RS07495 (WP_013336633.1, 161 aa)
- RpmC, Ribosomal protein L29 (COG0255): VDIS_RS01770 (WP_013335491.1, 75 aa)
- RpmD, Ribosomal protein L30/L7E (COG1841): VDIS_RS04500 (WP_013336027.1, 184 aa)
Not found in this genome: RplI (COG0359), RplL (COG0222), RplQ (COG0203), RplS (COG0335), RplT (COG0292), RplU (COG0261), RplY (COG1825), RpmA (COG0211), RpmB (COG0227), RpmE (COG0254), RpmF (COG0333), RpmG (COG0267), RpmH (COG0230), RpmI (COG0291), RpmJ (COG0257)

Pathway or system: Ribosome 50S subunit.
